A KEGG organism pathway
Organism: Nitrosopumilus ureiphilus (Prokaryotes > Archaea > Nitrososphaerota > Nitrosopumilus)
Projected from a reference pathway through KEGG orthologs, so not all of it need apply to this organism.

Interactions and regulation (reference wiring, genes placed by orthology)
* Orthophosphate is linked to the complex of pstB + pstA + pstC + pstS (relation type not given).
* Alkanesulfonate is linked to the complex of C5F50_09685 [ssuB] + C5F50_09680 [ssuC] + C5F50_09690 [ssuA] (relation type not given).
* Lipoprotein is linked to the complex of C5F50_12180 [lolD] + C5F50_12185 [lolC_E_F] (relation type not given).
* L-Valine/L-Leucine/L-Isoleucine is linked to the complex of C5F50_05635 [livF] + C5F50_05630 [livG] + C5F50_05620 [livM] + C5F50_05625 [livH] + C5F50_05640 [livK] (relation type not given).
* Zinc cation is linked to the complex of C5F50_12015 [znuC] + C5F50_12010 [znuB] + C5F50_01750 [znuA]/C5F50_12020 [znuA] (relation type not given).

Genes
* C5F50_09690: sulfate ABC transporter substrate-binding protein [K15553]
* C5F50_09680: sulfate ABC transporter permease [K15554]
* C5F50_09685: nitrate ABC transporter ATP-binding protein [K15555; EC 7.6.2.14]
* pstS (C5F50_03550): phosphate ABC transporter substrate-binding protein PstS [K02040]
* pstC (C5F50_03565): phosphate ABC transporter permease subunit PstC [K02037]
* pstA (C5F50_03570): phosphate ABC transporter permease PtsA [K02038]
* pstB (C5F50_03575): phosphate ABC transporter ATP-binding protein [K02036; EC 7.3.2.1]
* C5F50_05640: branched-chain amino acid ABC transporter substrate-binding protein [K01999]
* C5F50_05625: branched-chain amino acid ABC transporter permease [K01997]
* C5F50_05620: branched-chain amino acid ABC transporter permease [K01998]
* C5F50_05630: ABC transporter ATP-binding protein [K01995]
* C5F50_05635: ABC transporter ATP-binding protein [K01996]
* C5F50_01750: ABC transporter substrate-binding protein [K09815]
* C5F50_12020: ABC transporter substrate-binding protein [K09815]
* C5F50_12010: zinc ABC transporter permease [K09816]
* C5F50_12015: zinc ABC transporter ATP-binding protein [K09817; EC 7.2.2.20]
* C5F50_12185: ABC transporter permease [K09808]
* C5F50_12180: ABC transporter ATP-binding protein [K09810; EC 7.6.2.-]

The pathway described above: ABC transporters - Nitrosopumilus ureiphilus
KEGG pathway nue02010
Class: Environmental Information Processing > Membrane transport

The ATP-binding cassette (ABC) transporters form one of the largest known protein families, and are widespread in bacteria, archaea, and eukaryotes. They couple ATP hydrolysis to active transport of a wide variety of substrates such as ions, sugars, lipids, sterols, peptides, proteins, and drugs. The structure of a prokaryotic ABC transporter usually consists of three components; typically two integral membrane proteins each having six transmembrane segments, two peripheral proteins that bind and hydrolyze ATP, and a periplasmic (or lipoprotein) substrate-binding protein. Many of the genes for the three components form operons as in fact observed in many bacterial and archaeal genomes. On the other hand, in a typical eukaryotic ABC transporter, the membrane spanning protein and the ATP-binding protein are fused, forming a multi-domain protein with the membrane-spanning domain (MSD) and the nucleotide-binding domain (NBD).
